MapMan bin: Protein biosynthesis > ribosome biogenesis > rRNA biosynthesis > ITS1 rRNA removal
Species: Selaginella moellendorffii
Database: MapMan bin assignment (PLAZA 5.0)
Identifier: 17.1.1.8
Parent bin: Protein biosynthesis > ribosome biogenesis > rRNA biosynthesis
Child terms with annotated genes: Protein biosynthesis > ribosome biogenesis > rRNA biosynthesis > ITS1 rRNA removal > assembly factor (BRX1) (1); Protein biosynthesis > ribosome biogenesis > rRNA biosynthesis > ITS1 rRNA removal > pre-rRNA cleavage factor (SLX9) (2); Protein biosynthesis > ribosome biogenesis > rRNA biosynthesis > ITS1 rRNA removal > pre-rRNA processing endonuclease (NOB1) (1)

Protein biosynthesis > ribosome biogenesis > rRNA biosynthesis > ITS1 rRNA removal > assembly factor (BRX1) (1):
- SMO353G0304

Protein biosynthesis > ribosome biogenesis > rRNA biosynthesis > ITS1 rRNA removal > pre-rRNA cleavage factor (SLX9) (2):
SMO364G0308, SMO364G0554

Protein biosynthesis > ribosome biogenesis > rRNA biosynthesis > ITS1 rRNA removal > pre-rRNA processing endonuclease (NOB1) (1):
- SMO171G0086
